Organism: Lupinus albus
Source: MapMan bin assignment (PLAZA 5.0)

Adenine phosphoribosyltransferase (5):
Lalb_Chr08g0244161, Lalb_Chr05g0214521, Lalb_Chr11g0062851, Lalb_Chr08g0245521, Lalb_Chr23g0268471

Hypoxanthine/guanine phosphoribosyltransferase (1):
Lalb_Chr02g0141621

Adenosine kinase (2):
Lalb_Chr20g0112671 Lalb_Chr21g0314931

MapMan bin: Nucleotide metabolism > purines > salvage pathway
Identifier: 6.1.3
Parent bin: Nucleotide metabolism > purines
Child terms with annotated genes: Nucleotide metabolism > purines > salvage pathway > adenine phosphoribosyltransferase (5); Nucleotide metabolism > purines > salvage pathway > hypoxanthine/guanine phosphoribosyltransferase (1); Nucleotide metabolism > purines > salvage pathway > adenosine kinase (2)
